Neomycin, kanamycin and gentamicin biosynthesis - Cinclus cinclus (white-throated dipper)
KEGG pathway ccic00524
Organism: Cinclus cinclus (white-throated dipper) (Eukaryotes > Animals > Birds > Passeriformes)
Genes are placed on KEGG's reference pathway by orthology. The organism may not use every step.
Only part of this genome's gene assignments is listed here.
Class: Metabolism > Biosynthesis of other secondary metabolites

## Reactions
* D-Glucose => D-Glucose 6-phosphate. ATP + D-Glucose <=> ADP + D-Glucose 6-phosphate (R00299, EC 2.7.1.1, 2.7.1.2). Catalysed by hexokinase: 134046293, 134046294, HK3 (134049848), 134054619; glucokinase: GCK (134054631).
